Organism: Trochodendron aralioides
Source: MapMan bin assignment (PLAZA 5.0)

Genes assigned to this bin (4):
TAR383G0122 TAR365G0662 TAR626G0278 TAR625G0164

MapMan bin: External stimuli response > light > UV-B light > transcriptional regulator (HY5)
Identifier: 26.1.3.2
Parent bin: External stimuli response > light > UV-B light
